# Vitamin digestion and absorption - Embiotoca jacksoni (black perch)
KEGG pathway eja04977
Organism: Embiotoca jacksoni (black perch) (Eukaryotes > Animals > Fishes > other Teleostei)
Genes are placed on KEGG's reference pathway by orthology. The organism may not use every step.
Class: Organismal Systems > Digestive system

Vitamins are a diverse and chemically unrelated group of organic substances that share a common feature of being essential for normal health and well-being. They catalyze numerous biochemical reactions. Because humans and other mammals cannot synthesize these compounds (except for some synthesis of niacin), they must obtain them from exogenous sources via intestinal absorption. Vitamins are classified based on their solubility in water or fat. Most of the water-soluble vitamins are transported across the small intestinal membrane by carrier-mediated mechanisms, but vitamin B12, cobalamin, is transported by a receptor-mediated mechanism. Intestinal absorption of fat-soluble vitamins requires all of the processes needed for fat absorption. After digestion, these vitamins and the products of pancreatic hydrolysis of triglycerides (TG) are emulsified by bile salts to form mixed micelles which are taken up by intestinal enterocytes and incorporated into chylomicrons (CM). CM are then secreted into the lymphatic system, and finally moves into the plasma.

[Interactions and regulation (reference wiring, genes placed by orthology)]
* cubn binds amn.
* Cyanocobalamin/Methylcobalamin/Cobamide coenzyme binds cubn.
* Cyanocobalamin/Methylcobalamin/Cobamide coenzyme binds mmachc.
* tcn2 binds Cyanocobalamin/Methylcobalamin/Cobamide coenzyme.

[Genes]
* lrata (138209203): (RefSeq) lecithin retinol acyltransferase a [K00678; EC 2.3.1.135]
* 138209246: lecithin retinol acyltransferase [K00678; EC 2.3.1.135]
* lratb.1 (138214182): lecithin retinol acyltransferase [K00678; EC 2.3.1.135]
* lratb.2 (138214184): (RefSeq) lecithin retinol acyltransferase b, tandem duplicate 2 [K00678; EC 2.3.1.135]
* btd (138215084): (RefSeq) biotinidase isoform X1 [K01435; EC 3.5.1.12]
* abcc6a (138208150): (RefSeq) multidrug resistance-associated protein 1 [K05665; EC 7.6.2.3]
* abcc1 (138215461): (RefSeq) multidrug resistance-associated protein 1 [K05665; EC 7.6.2.3]
* abcd4 (138193820): (RefSeq) lysosomal cobalamin transporter ABCD4 [K05678; EC 7.6.2.8]
* 138193992: apolipoprotein A-I-like [K08760]
* scarb1 (138208553): scavenger receptor class B, member 1 [K13885]
* slc5a6b (138204975): solute carrier family 5 (sodium-dependent multivitamin transporter), member 6 [K14386]
* slc5a6a (138205659): solute carrier family 5 (sodium-dependent multivitamin transporter), member 6 [K14386]
* 138203750: apolipoprotein B [K14462]
* apoba (138205136): apolipoprotein B [K14462]
* slc19a1 (138207082): solute carrier family 19 (folate transporter), member 1 [K14609]
* slc19a3a (138197205): solute carrier family 19 (thiamine transporter), member 2/3 [K14610]
* slc19a3b (138197206): solute carrier family 19 (thiamine transporter), member 2/3 [K14610]
* slc19a2 (138213914): solute carrier family 19 (thiamine transporter), member 2/3 [K14610]
* slc23a1 (138195671): solute carrier family 23 (nucleobase transporter), member 1 [K14611]
* slc23a4 (138206281): solute carrier family 23 (nucleobase transporter), member 1 [K14611]
* 138206642: solute carrier family 23 (nucleobase transporter), member 1 [K14611]
* slc46a1 (138197279): MFS transporter, PCFT/HCP family, solute carrier family 46 (folate transporter), member 1 [K14613]
* cubn (138199272): cubilin [K14616]
* lmbrd1 (138195450): LMBR1 domain-containing protein 1 [K14617]
* mmachc (138198588): (RefSeq) cyanocobalamin reductase \/ alkylcobalamin dealkylase [K14618; EC 1.16.1.6, 2.5.1.151]
* tcn2 (138215827): transcobalamin-2 [K14619]
* slc52a3-1 (138193060): riboflavin transporter 2 [K14620]
* slc52a3-2b (138194541): riboflavin transporter 2 [K14620]
* slc52a3-2a (138214522): riboflavin transporter 2 [K14620]
* 138200278: phospholipase B1, membrane-associated-like [K14621; EC 3.1.1.4, 3.1.1.5]
* 138203713: phospholipase B1, membrane-associated [K14621; EC 3.1.1.4, 3.1.1.5]
* 138205506: phospholipase B1, membrane-associated-like [K14621; EC 3.1.1.4, 3.1.1.5]
* amn (138197964): protein amnionless [K18259]
